Phosphatidylethanolamine biosynthesis in Janthinobacterium svalbardense

Class: Phospholipid metabolism. Proteins placed by automatic annotation (unreviewed entries).

Sub-pathway: phosphatidylethanolamine from CDP-diacylglycerol
Step 2 of 2: phosphatidylserine decarboxylase (EC 4.1.1.65). Genes: psd (CNX70_13335, A0A290WVX3)
  a 1,2-diacyl-sn-glycero-3-phospho-L-serine + H(+) = a 1,2-diacyl-sn-glycero-3-phosphoethanolamine + CO2 [RHEA:20828]
